glutathione biosynthesis

Organism: Zea mays CML52
Source: MaizeGDB_E2P2_CML52 E2P2 pathway table (computationally predicted pathway/genome database)

Steps:
1. L-glutamate + L-cysteine + ATP => γ-L-glutamyl-L-cysteine + ADP + phosphate + H+ (EC 6.3.2.2; GLUTCYSLIG-RXN)
   enzyme: glutamate--cysteine ligase, encoded by Zm00019ab195250, Zm00019ab225650, Zm00019ab254960, Zm00019ab342700
2. glycine + γ-L-glutamyl-L-cysteine + ATP => glutathione + ADP + phosphate + H+ (EC 6.3.2.3; GLUTATHIONE-SYN-RXN)
   enzyme: glutathione synthase, encoded by Zm00019ab111920, Zm00019ab111940, Zm00019ab111950, Zm00019ab112000, Zm00019ab112070, Zm00019ab131360, Zm00019ab438020, Zm00019ab438040, Zm00019ab438080, Zm00019ab441410, Zm00019ab441420, Zm00019ab441440

Genes (16): Zm00019ab195250, Zm00019ab225650, Zm00019ab254960, Zm00019ab342700, Zm00019ab111920, Zm00019ab111940, Zm00019ab111950, Zm00019ab112000, Zm00019ab112070, Zm00019ab131360, Zm00019ab438020, Zm00019ab438040, Zm00019ab438080, Zm00019ab441410, Zm00019ab441420, Zm00019ab441440

Identifier: GLUTATHIONESYN-PWY
Pathway class: Reductant Biosynthesis
Part of: γ-glutamyl cycle
Evidence in the reference record: experimental

Summary (from the reference record of this pathway):
General background: The tripeptide thiol glutathione (GSH; L-γ-glutamyl-L-cysteinylglycine) is ubiquitous in the vast majority of organisms. It is considered the most abundant low-molecular weight plant thiol reaching concentrations up to 2-3 mM in the cytoplasm [PMID 11489184]. In plants glutathione is linked to many processes, particularly to such involved in protection against a variety of environmental stresses [PMID 1530873]. Glutathione is an antioxidant that counteracts reactive oxygen species thus reducing oxidative stress. It is recognized as a major player in detoxifying xenobiotics [PMID 16665956] by forming less reactive or storage conjugates catalyzed by GHS S-transferases [PMID 15012285]. Glutathione has also been reported to detoxify air pollutants such as ozone and sulfur dioxide [PMID 16668420]. GHS is discussed as important storage form of reduced sulfur regulating inter-organ sulfur allocation and its biosynthesis seems to be coupled with the sulfate assimilation pathway (see sulfate reduction II (assimilatory)) [PMID 12481075]. Moreover, glutathione appears to act as signaling compound and its homeostasis is crucial for various pathways involved in cellular defense and sulfur metabolism [PMID 11997376]. Another main function of glutathione is to dispose supra-optimal concentrations of heavy metals such as cadmium that might affect enzyme functions and metabolic networks in plants. As a precursor for phytochelatin, the principal metal-binding agent in plants, glutathione is considered a vital component for the detoxification of heavy metals [PMID 16594069] [PMID 11402187]. About the pathway: The biosynthesis of glutathione is universally catalyzed in all organisms by two enzymes, glutamate-cysteine ligase [PMID 7937837] [PMID 15180996] regarded as the rate-limiting step of the pathway [PMID 1112810] and glutathione synthetase [PMID 8612643] [PMID 8914526] [PMID 15302873]. Those two steps comprise the conversion of L- glutamate, L-cysteine, glycine and 2 ATP to glutathione. The regulation of the plant enzymes is unlike those reported from other eucaryotes. For the glutamate-cysteine ligase a conformational change has been observed as means to modify enzyme activities in response to redox conditions. That differs from mammalian enzymes that regulate activity through a regulatory subunit of the enzyme [PMID 15180996].
